Isopentenyl diphosphate biosynthesis via mevalonate pathway in Halarchaeum acidiphilum MH1-52-1

Class: Isoprenoid biosynthesis. Proteins placed by automatic annotation (unreviewed entries).

Sub-pathway: isopentenyl diphosphate from (R)-mevalonate
Step 1 of 3: mevalonate kinase (EC 2.7.1.36). Genes: mvk (MBEHAL_1053, U3ABY7)
  (R)-mevalonate + ATP = (R)-5-phosphomevalonate + ADP + H(+) [RHEA:17065]
